One subsystem of 293424.3 (emmamglass/bacterialvaginosis_interactions), a genome-scale metabolic model of uncultured Gardnerella sp.: 4 reactions and 6 genes.
The model file names no subsystems; reactions are grouped by the subsystem or pathway that their identifiers have in BiGG, VMH, KEGG or MetaCyc, so a group may be only a fragment of its pathway.
Identifiers like gwc:GWCH70_0704 are KEGG genes, often of other species, which seem to stand in for this genome's matching genes.

reaction | equation | compartment | EC | gene rule | PMID
Sucrose Alpha-Glucohydrolase | Sucrose + H2O ⇌ D-Fructose + ALPHA-D-GLUCOSE | cytosol | 3.2.1.10, 3.2.1.20, 3.2.1.26 | gwc:GWCH70_0704 or gva:HMPREF0424_1332 | -
Lactose galactohydrolase | beta-Lactose + H2O ⇌ beta D-Galactose + ALPHA-D-GLUCOSE | cytosol | 3.2.1.108 | bbf:BBB_0459 | -
4-epimerase | UDP-glucose ⇌ UDP-galactose | cytosol | 5.1.3.2 | gva:HMPREF0424_1119 | -
UDP-D-galactopyranose furanomutase | UDP-galactose ⇌ UDP-D-galacto-1,4-furanose | cytosol | 5.4.99.9 | gva:HMPREF0424_1179 or lacy:A4V08_23345 | -

Genes: gwc:GWCH70_0704, gva:HMPREF0424_1332, gva:HMPREF0424_1119, gva:HMPREF0424_1179, lacy:A4V08_23345, bbf:BBB_0459

Subsystem: Galactose metabolism